A KEGG organism pathway
Organism: Pieris rapae (cabbage white) (Eukaryotes > Animals > Insects > Lepidoptera)
Projected from a reference pathway through KEGG orthologs, so not all of it need apply to this organism.

Genes:
- 123690086: U1 spliceosomal RNA [K14276]
- 123689308: U1 spliceosomal RNA [K14276]
- 123690722: U1 spliceosomal RNA [K14276]
- 123689770: U2 spliceosomal RNA [K14277]
- 123689310: U2 spliceosomal RNA [K14277]
- 123690723: U2 spliceosomal RNA [K14277]
- 123689989: U2 spliceosomal RNA [K14277]
- 123689312: U4 spliceosomal RNA [K14278]
- 123689618: U4 spliceosomal RNA [K14278]
- 123689570: U4 spliceosomal RNA [K14278]
- 123689316: U5 spliceosomal RNA [K14279]
- 123689531: U5 spliceosomal RNA [K14279]
- 123689674: U5 spliceosomal RNA [K14279]
- 123689256: U6 spliceosomal RNA [K14280]
- 123689677: U6 spliceosomal RNA [K14280]
- Prp5 (110997234): probable ATP-dependent RNA helicase DDX46 [K12811; EC 5.6.2.7]
- Hel25E (111002950): ATP-dependent RNA helicase WM6 [K12812; EC 5.6.2.7]
- l(2)37Cb (110999650): pre-mRNA-splicing factor ATP-dependent RNA helicase DHX16 [K12813; EC 5.6.2.6]
- l(1)G0007 (110995412): pre-mRNA-splicing factor ATP-dependent RNA helicase PRP16 [K12815; EC 5.6.2.6]
- 111001424: pre-mRNA-processing factor 17 [K12816]
- Prp18 (110998885): pre-mRNA-splicing factor 18 [K12817]
- pea (111002142): ATP-dependent RNA helicase DHX8 [K12818; EC 5.6.2.6]
- Slu7 (110999726): pre-mRNA-splicing factor Slu7 [K12819]
- Dhx15 (110995214): putative pre-mRNA-splicing factor ATP-dependent RNA helicase PRP1 [K12820; EC 5.6.2.6]
- SmB (110998058): small nuclear ribonucleoprotein-associated protein B [K11086]
- SmD1 (111000764): probable small nuclear ribonucleoprotein Sm D1 [K11087]
- SmD2 (111002873): probable small nuclear ribonucleoprotein Sm D2 [K11096]
- SmD3 (110997086): small nuclear ribonucleoprotein Sm D3 [K11088]
- SmE (110995405): probable small nuclear ribonucleoprotein E [K11097]
- SmF (111002121): small nuclear ribonucleoprotein F [K11098]
- SNRPG (111004280): probable small nuclear ribonucleoprotein G [K11099]
- snRNP-U1-70K (111001479): U1 small nuclear ribonucleoprotein 70 kDa [K11093]
- snRNP-U1-C (110994583): U1 small nuclear ribonucleoprotein C [K11095]
- 111003962: RNA-binding protein 25 isoform X3 [K12822]
- Rm62 (111003012): ATP-dependent RNA helicase p62 [K12823; EC 5.6.2.7]
- 111003063: ATP-dependent RNA helicase p62 [K12823; EC 5.6.2.7]
- 111003448: ATP-dependent RNA helicase dbp2 isoform X2 [K12823; EC 5.6.2.7]
- 111003036: DEAD-box ATP-dependent RNA helicase 20 isoform X1 [K12823; EC 5.6.2.7]
- 110996131: transcription elongation regulator 1 isoform X1 [K12824]
- 110992710: RNA-binding protein cabeza isoform X1 [K13098]
- U2A (110994660): U2 small nuclear ribonucleoprotein A' [K11092]
- snf (110995051): U1 small nuclear ribonucleoprotein A [K11094]
- Sf3a1 (110999498): splicing factor 3A subunit 1 [K12825]
- Sf3a2 (110992847): splicing factor 3A subunit 2 [K12826]
- noi (110996211): splicing factor 3A subunit 3 [K12827]
- Sf3b1 (110992683): splicing factor 3B subunit 1 [K12828]
- Sf3b2 (110997509): splicing factor 3B subunit 2 [K12829]
- Sf3b3 (111003102): splicing factor 3B subunit 3 isoform X1 [K12830]
- Spx (110999219): splicing factor 3B subunit 4 [K12831]
- Sf3b5 (111002032): splicing factor 3B subunit 5 [K12832]
- Sf3b6 (111003251): splicing factor 3B subunit 6 [K12833]
- Phf5a (111004129): PHD finger-like domain-containing protein 5A [K12834]
- 110997148: ATP-dependent RNA helicase DDX42 [K12835; EC 5.6.2.7]
- U2af38 (111001129): splicing factor U2af 38 kDa subunit [K12836]
- U2af50 (111002801): splicing factor U2AF 50 kDa subunit [K12837]
- hfp (111003530): poly(U)-binding-splicing factor half pint isoform X1 [K12838]
- Spf30 (110994817): survival of motor neuron-related-splicing factor 30 [K12839]
- Spf45 (110994783): splicing factor 45 [K12840]
- scaf6 (110997931): calcium homeostasis endoplasmic reticulum protein isoform X1 [K12841]
- 110995740: U2 snRNP-associated SURP motif-containing protein [K12842]
- 111000712: U6 snRNA-associated Sm-like protein LSm2 [K12621]
- LSm3 (110997245): U6 snRNA-associated Sm-like protein LSm3 [K12622]
- 110992161: U6 snRNA-associated Sm-like protein LSm5 [K12624]
- 110995086: U6 snRNA-associated Sm-like protein LSm6 [K12625]
- LSm7 (110999191): U6 snRNA-associated Sm-like protein LSm7 [K12626]
- 111001152: U6 snRNA-associated Sm-like protein LSm8 [K12627]
- Prp3 (110995923): U4/U6 small nuclear ribonucleoprotein Prp3 isoform X1 [K12843]
- U4-U6-60K (110996041): U4/U6 small nuclear ribonucleoprotein Prp4 [K12662]
- 110991591: peptidyl-prolyl cis-trans isomerase H [K09567; EC 5.2.1.8]
- Prp31 (110994620): U4/U6 small nuclear ribonucleoprotein Prp31 [K12844]
- hoip (111003458): NHP2-like protein 1 [K12845]
- Usp39 (111001824): U4/U6.U5 tri-snRNP-associated protein 2 isoform X1 [K12847]
- 111003676: U4/U6.U5 tri-snRNP-associated protein 1 [K11984]
- 110998421: zinc finger matrin-type protein 2 [K12848]
- Prp38 (110993557): pre-mRNA-splicing factor 38 [K12849]
- 110991892: pre-mRNA-splicing factor 38B isoform X1 [K12850]
- 110991882: 116 kDa U5 small nuclear ribonucleoprotein component [K12852]
- l(3)72Ab (110999091): putative U5 small nuclear ribonucleoprotein 200 kDa helicase [K12854; EC 5.6.2.6]
- Prp6 (110998561): pre-mRNA-processing factor 6 [K12855]
- Prp8 (110994533): pre-mRNA-processing-splicing factor 8 [K12856]
- 110999128: U5 small nuclear ribonucleoprotein 40 kDa protein [K12857]
- 110992322: probable ATP-dependent RNA helicase DDX23 [K12858; EC 5.6.2.7]
- Dim1 (110998250): thioredoxin-like protein 4A [K12859]
- Prp19 (110999582): pre-mRNA-processing factor 19 [K10599; EC 2.3.2.27]
- Cdc5 (110995180): cell division cycle 5-like protein [K12860]
- BCAS2 (110994361): pre-mRNA-splicing factor SPF27 [K12861]
- Tango4 (110993285): pleiotropic regulator 1 [K12862]
- c12.1 (110995852): protein CWC15 homolog [K12863]
- 110996416: beta-catenin-like protein 1 [K12864]
- 110993516: heat shock protein 68-like [K03283]
- 110995687: heat shock protein 68 [K03283]
- 111003529: heat shock protein 68-like [K03283]
- Hsc70-4 (111004097): heat shock 70 kDa protein cognate 4 [K03283]
- 111004285: heat shock protein 68 [K03283]
- PQBP1 (110997478): polyglutamine-binding protein 1 [K12865]
- 111003090: WW domain-binding protein 11 [K12866]
- Bx42 (111000049): puff-specific protein Bx42 [K06063]
- fand (111001570): pre-mRNA-splicing factor syf1 homolog [K12867]
- 110994730: pre-mRNA-splicing factor Syf2 [K12868]
- crn (110992934): protein crooked neck [K12869]
- 110998384: pre-mRNA-splicing factor ISY1 homolog [K12870]
- Cypl (110998143): peptidyl-prolyl cis-trans isomerase-like 1 [K12733; EC 5.2.1.8]
- cyp33 (110998539): peptidyl-prolyl cis-trans isomerase E [K09564; EC 5.2.1.8]
- 110996951: coiled-coil domain-containing protein 12 [K12871]
- 111003994: pre-mRNA-splicing factor RBM22 [K12872]
- l(1)10Bb (111000121): protein BUD31 homolog [K12873]
- 110994069: RNA helicase aquarius [K12874]
- eIF4AIII (110997520): eukaryotic initiation factor 4A-III [K13025; EC 5.6.2.7]
- tsu (111004219): RNA-binding protein 8A [K12876]
- mago (110995277): protein mago nashi [K12877]
- Hpr1 (111002124): THO complex subunit 1 [K12878]
- tho2 (110996541): THO complex subunit 2 isoform X1 [K12879]
- tex (110995713): THO complex subunit 3 [K12880]
- 110995135: THO complex subunit 4-like [K12881]
- Ref1 (110995137): THO complex subunit 4 isoform X1 [K12881]
- Cbp80 (111003175): nuclear cap-binding protein subunit 1 [K12882]
- Cbp20 (111001995): nuclear cap-binding protein subunit 2 [K12883]
- 110992112: heterogeneous nuclear ribonucleoprotein 87F [K12741]
- 110992190: heterogeneous nuclear ribonucleoprotein A1 [K12741]
- HnRNP-K (110991705): heterogeneous nuclear ribonucleoprotein K isoform X1 [K12886]
- SF2 (110997049): serine/arginine-rich splicing factor 1A [K12890]
- SC35 (110992498): serine/arginine-rich splicing factor 2 isoform X1 [K12891]
- B52 (110992464): serine-arginine protein 55 isoform X1 [K12893]
- 110992258: serine/arginine-rich splicing factor 7 [K12896]
- Rbp1 (111000674): RNA-binding protein 1 isoform X1 [K12896]
- Tra2 (110997147): transformer-2 protein homolog alpha isoform X1 [K12897]

This pathway is Spliceosome - Pieris rapae (cabbage white).
KEGG pathway prap03040
Class: Genetic Information Processing > Transcription
